Retinol metabolism in Mycobacterium farcinogenes
Subsystem of 1802.11 (emmamglass/ProbioticsAndWomensHealth), a genome-scale metabolic model of Mycobacterium farcinogenes. It holds 3 reactions and 26 genes.
The model file names no subsystems; reactions are grouped by the subsystem or pathway that their identifiers have in BiGG, VMH, KEGG or MetaCyc, so a group may be only a fragment of its pathway.
Identifiers like mrh:MycrhN_5192 are KEGG genes, often of other species, which seem to stand in for this genome's matching genes.

1. Retinol Dehydrogenase, EC 1.1.1.1, 1.1.1.105
   Retinol + NAD <=> NADH + H+ + Retinal  (cytosol)
   Genes: mrh:MycrhN_5192 or mphl:MPHLCCUG_04232 or ppq:PPSQR21_025320 or mft:XA26_33660 or myv:G155_05085 or lbj:LBJ_2359 or rav:AAT18_15885 or bxe:Bxe_B2518 or bxe:Bxe_B2357 or bts:Btus_1061 or alo:CRK58325 or hya:HY04AAS1_1631 or mfj:MFLOJ_58300 or mft:XA26_38970 or msm:MSMEG_0127 or halr:EFA46_010005 or rrz:CS378_05535 or nah:F5544_23755 or reh:H16_B0517 or msm:MSMEG_3464 or msm:MSMEG_2048 or mdx:BTO20_35350 or msm:MSMEG_6616

2. Retinol: Nadp+ Oxidoreductase, EC 1.1.1.-, 1.1.1.300
   NADP + Retinol <=> NADPH + H+ + Retinal  (cytosol)
   Genes: msq:BKP64_14335 or pdh:B9T62_23125 or mad:HP15_3924

3. rxn11894, EC 1.1.1.-
   9-cis-Retinol + NADP <=> 9-cis-Retinal + NADPH + H+  (cytosol)
   Genes: msq:BKP64_14335 or pdh:B9T62_23125 or mad:HP15_3924